# Protein biosynthesis > mRNA quality control > NMD Nonsense-Mediated Decay

Organism: Helianthus annuus
Source: MapMan bin assignment (PLAZA 5.0)

Protein biosynthesis > mRNA quality control > NMD Nonsense-Mediated Decay > eRF1-eRF3 aberrant mRNA detection complex (8):
HanXRQChr03g0090121, HanXRQChr17g0552391, HanXRQChr05g0162231, HanXRQChr13g0418431, HanXRQChr03g0090131, HanXRQChr13g0418441, HanXRQChr12g0366401, HanXRQChr10g0278511

Protein biosynthesis > mRNA quality control > NMD Nonsense-Mediated Decay > SMG1C protein kinase complex (3):
- HanXRQChr03g0074341
- HanXRQChr11g0346501
- HanXRQChr05g0141721

Protein biosynthesis > mRNA quality control > NMD Nonsense-Mediated Decay > effector protein (UPF1) (1):
- HanXRQChr03g0086991

Protein biosynthesis > mRNA quality control > NMD Nonsense-Mediated Decay > co-effector protein (UPF2) (5):
- HanXRQChr03g0077291
- HanXRQChr07g0200911
- HanXRQChr09g0240751
- HanXRQChr09g0265821
- HanXRQChr14g0460881

Protein biosynthesis > mRNA quality control > NMD Nonsense-Mediated Decay > co-effector protein (UPF3) (3):
- HanXRQChr06g0182771
- HanXRQChr03g0067961
- HanXRQChr09g0249081

Protein biosynthesis > mRNA quality control > NMD Nonsense-Mediated Decay > effector protein (SMG7) (2):
HanXRQChr04g0096761, HanXRQChr03g0061551

Identifier: 17.3.2
Parent bin: Protein biosynthesis > mRNA quality control
Child terms with annotated genes: Protein biosynthesis > mRNA quality control > NMD Nonsense-Mediated Decay > eRF1-eRF3 aberrant mRNA detection complex (8); Protein biosynthesis > mRNA quality control > NMD Nonsense-Mediated Decay > SMG1C protein kinase complex (3); Protein biosynthesis > mRNA quality control > NMD Nonsense-Mediated Decay > effector protein (UPF1) (1); Protein biosynthesis > mRNA quality control > NMD Nonsense-Mediated Decay > co-effector protein (UPF2) (5); Protein biosynthesis > mRNA quality control > NMD Nonsense-Mediated Decay > co-effector protein (UPF3) (3); Protein biosynthesis > mRNA quality control > NMD Nonsense-Mediated Decay > effector protein (SMG7) (2)
